Glycolysis in Arenibacter troitsensis

Class: Carbohydrate degradation. Proteins placed by automatic annotation (unreviewed entries).

Sub-pathway: D-glyceraldehyde 3-phosphate and glycerone phosphate from D-glucose
Step 2 of 4: glucose-6-phosphate isomerase (EC 5.3.1.9). Genes: pgi (SAMN03080602_02258, A0A1X7JV58)
  alpha-D-glucose 6-phosphate = beta-D-fructose 6-phosphate [RHEA:11816]
Step 3 of 4: 6-phosphofructokinase (EC 2.7.1.11). Genes: pfkA (SAMN03080602_02605, A0A1X7K8W6)
  beta-D-fructose 6-phosphate + ATP = beta-D-fructose 1,6-bisphosphate + ADP + H(+) [RHEA:16109]
Step 4 of 4: fructose-bisphosphate aldolase (EC 4.1.2.13). Genes: SAMN03080602_00327 (A0A1X7I2T6)
  beta-D-fructose 1,6-bisphosphate = D-glyceraldehyde 3-phosphate + dihydroxyacetone phosphate [RHEA:14729]

Sub-pathway: D-glyceraldehyde 3-phosphate from glycerone phosphate
Step 1 of 1: triose-phosphate isomerase (EC 5.3.1.1). Genes: tpiA (SAMN03080602_00736, A0A1X7IE26)
  D-glyceraldehyde 3-phosphate = dihydroxyacetone phosphate [RHEA:18585]

Sub-pathway: pyruvate from D-glyceraldehyde 3-phosphate
Step 2 of 5: phosphoglycerate kinase (EC 2.7.2.3). Genes: pgk (SAMN03080602_03200, A0A1X7KSI3)
  (2R)-3-phosphoglycerate + ATP = (2R)-3-phospho-glyceroyl phosphate + ADP [RHEA:14801]
Step 3 of 5: phosphoglycerate mutase (2,3-diphosphoglycerate-dependent) (EC 5.4.2.11); phosphoglycerate mutase (2,3-diphosphoglycerate-independent) (EC 5.4.2.12). Genes: gpmI (SAMN03080602_02553, A0A1X7K8S8)
  (2R)-2-phosphoglycerate = (2R)-3-phosphoglycerate [RHEA:15901]
Step 4 of 5: phosphopyruvate hydratase (EC 4.2.1.11). Genes: eno (SAMN03080602_02703, A0A1X7KC47), eno (SAMN03080602_02981, A0A1X7KJK0)
  (2R)-2-phosphoglycerate = phosphoenolpyruvate + H2O [RHEA:10164]
Step 5 of 5: pyruvate kinase (EC 2.7.1.40). Genes: SAMN03080602_00313 (A0A1X7I1F4), SAMN03080602_02338 (A0A1X7JXB1)
  pyruvate + ATP = phosphoenolpyruvate + ADP + H(+) [RHEA:18157]
